One subsystem of 38626 (GEMsforTrophicLevels), a genome-scale metabolic model of Phascolarctos cinereus: 67 reactions and 15 genes.

1. Carboxylic Acid:Coa Ligase (AMP-Forming), EC 6.2.1.2
   AMP + butyryl-CoA + PPi ⇌ ATP + butyrate + CoA  (cytosol)
   Genes: LOC110193481 or LOC110193529 or LOC110193490 or LOC110193508 or ACSM5

2. Butyrate Coenzyme A Ligase, EC 6.2.1.2
   AMP + pentanoyl-CoA + PPi ⇌ ATP + CoA + valeric acid  (cytosol)
   Genes: LOC110193481 or LOC110193529 or LOC110193490 or LOC110193508 or ACSM5

3. Butyrate Coenzyme A Ligase, EC 6.2.1.2
   AMP + hexanoyl-CoA + PPi ⇌ ATP + CoA + hexanoic acid  (cytosol)
   Genes: LOC110193481 or LOC110193529 or LOC110193490 or LOC110193508 or ACSM5

4. Butyrate Coenzyme A Ligase, EC 6.2.1.2
   AMP + heptanoyl-CoA + PPi ⇌ ATP + CoA + heptylic acid  (cytosol)
   Genes: LOC110193481 or LOC110193529 or LOC110193490 or LOC110193508 or ACSM5

5. HMR_0174, EC 6.2.1.2
   AMP + octanoyl-CoA + PPi ⇌ ATP + CoA + octanoic acid  (cytosol)
   Genes: LOC110193481 or LOC110193529 or LOC110193490 or LOC110193508 or ACSM5

6. Butyrate Coenzyme A Ligase, EC 6.2.1.2
   AMP + nonanoyl-CoA + PPi ⇌ ATP + CoA + nonanoic acid  (cytosol)
   Genes: LOC110193481 or LOC110193529 or LOC110193490 or LOC110193508 or ACSM5

7. Butyrate Coenzyme A Ligase, EC 6.2.1.2
   AMP + decanoyl-CoA + PPi ⇌ ATP + CoA + decanoic acid  (cytosol)
   Genes: LOC110193481 or LOC110193529 or LOC110193490 or LOC110193508 or ACSM5

8. Butyrate Coenzyme A Ligase, EC 6.2.1.2
   AMP + PPi + undecanoyl-CoA ⇌ ATP + CoA + undecylic acid  (cytosol)
   Genes: LOC110193481 or LOC110193529 or LOC110193490 or LOC110193508 or ACSM5

9. Long-Chain-Fatty-Acid Coenzyme A Ligase, EC 6.2.1.3
   AMP + lauroyl-CoA + PPi ⇌ ATP + CoA + lauric acid  (cytosol)
   Genes: SLC27A2 or ACSL4 or LOC110197435 or ACSL3 or LOC110197491 or ACSBG1 or ACSL1 or ACSL5

10. Long-Chain-Fatty-Acid Coenzyme A Ligase, EC 6.2.1.3
   AMP + PPi + tridecanoyl-CoA ⇌ ATP + CoA + tridecylic acid  (cytosol)
   Genes: SLC27A2 or ACSL4 or LOC110197435 or ACSL3 or LOC110197491 or ACSBG1 or ACSL1 or ACSL5

11. HMR_0196, EC 6.2.1.3
   AMP + myristoyl-CoA + PPi ⇌ ATP + CoA + myristic acid  (cytosol)
   Genes: SLC27A2 or ACSL4 or LOC110197435 or ACSL3 or LOC110197491 or ACSBG1 or ACSL1 or ACSL5

12. Long-Chain-Fatty-Acid Coenzyme A Ligase, EC 6.2.1.3
   (9E)-tetradecenoic acid + ATP + CoA ⇌ (9E)-tetradecenoyl-CoA + AMP + PPi  (cytosol)
   Genes: SLC27A2 or ACSL4 or LOC110197435 or ACSL3 or LOC110197491 or ACSBG1 or ACSL1 or ACSL5

13. Long-Chain-Fatty-Acid Coenzyme A Ligase, EC 6.2.1.3
   (7Z)-tetradecenoic acid + ATP + CoA ⇌ (7Z)-tetradecenoyl-CoA + AMP + PPi  (cytosol)
   Genes: SLC27A2 or ACSL4 or LOC110197435 or ACSL3 or LOC110197491 or ACSBG1 or ACSL1 or ACSL5

14. Long-Chain-Fatty-Acid Coenzyme A Ligase, EC 6.2.1.3
   5-tetradecenoyl-CoA + AMP + PPi ⇌ ATP + CoA + physeteric acid  (cytosol)
   Genes: SLC27A2 or ACSL4 or LOC110197435 or ACSL3 or LOC110197491 or ACSBG1 or ACSL1 or ACSL5

15. HMR_0213, EC 6.2.1.3
   AMP + pentadecanoyl-CoA + PPi ⇌ ATP + CoA + pentadecylic acid  (cytosol)
   Genes: SLC27A2 or ACSL4 or LOC110197435 or ACSL3 or LOC110197491 or ACSBG1 or ACSL1 or ACSL5

16. HMR_0217, EC 6.2.1.3
   AMP + palmitoyl-CoA + PPi ⇌ ATP + CoA + palmitate  (cytosol)
   Genes: SLC27A2 or ACSL4 or LOC110197435 or ACSL3 or LOC110197491 or ACSBG1 or ACSL1 or ACSL5
   Evidence: PMID 8584017, 10548543, 17379924, 17681178

17. HMR_0226, EC 6.2.1.3
   AMP + palmitoleoyl-CoA + PPi ⇌ ATP + CoA + palmitolate  (cytosol)
   Genes: SLC27A2 or ACSL4 or LOC110197435 or ACSL3 or LOC110197491 or ACSBG1 or ACSL1 or ACSL5
   Evidence: PMID 8584017, 9784915, 10479480

18. Long-Chain-Fatty-Acid Coenzyme A Ligase, EC 6.2.1.3
   7-hexadecenoyl-CoA + AMP + PPi ⇌ 7-palmitoleic acid + ATP + CoA  (cytosol)
   Genes: SLC27A2 or ACSL4 or LOC110197435 or ACSL3 or LOC110197491 or ACSBG1 or ACSL1 or ACSL5

19. HMR_0237, EC 6.2.1.3
   AMP + heptadecanoyl-CoA + PPi ⇌ ATP + CoA + margaric acid  (cytosol)
   Genes: SLC27A2 or ACSL4 or LOC110197435 or ACSL3 or LOC110197491 or ACSBG1 or ACSL1 or ACSL5

20. Long-Chain-Fatty-Acid Coenzyme A Ligase, EC 6.2.1.3
   (10Z)-heptadecenoic acid + ATP + CoA ⇌ (10Z)-heptadecenoyl-CoA + AMP + PPi  (cytosol)
   Genes: SLC27A2 or ACSL4 or LOC110197435 or ACSL3 or LOC110197491 or ACSBG1 or ACSL1 or ACSL5

21. Long-Chain-Fatty-Acid Coenzyme A Ligase, EC 6.2.1.3
   9-heptadecenoyl-CoA + AMP + PPi ⇌ 9-heptadecylenic acid + ATP + CoA  (cytosol)
   Genes: SLC27A2 or ACSL4 or LOC110197435 or ACSL3 or LOC110197491 or ACSBG1 or ACSL1 or ACSL5

22. HMR_0249, EC 6.2.1.3
   AMP + PPi + stearoyl-CoA ⇌ ATP + CoA + stearate  (cytosol)
   Genes: SLC27A2 or ACSL4 or LOC110197435 or ACSL3 or LOC110197491 or ACSBG1 or ENSPCIG00000024095 or LOC110208356 or ACSL1 or ACSL5
   Evidence: PMID 8584017

23. Long-Chain-Fatty-Acid Coenzyme A Ligase, EC 6.2.1.3
   (13Z)-octadecenoic acid + ATP + CoA ⇌ (13Z)-octadecenoyl-CoA + AMP + PPi  (cytosol)
   Genes: SLC27A2 or ACSL4 or LOC110197435 or ACSL3 or LOC110197491 or ACSBG1 or ACSL1 or ACSL5

24. Long-Chain-Fatty-Acid Coenzyme A Ligase, EC 6.2.1.3
   (13Z)-octadecenoyl-CoA + AMP + PPi ⇌ (7Z)-octadecenoic acid + ATP + CoA  (cytosol)
   Genes: SLC27A2 or ACSL4 or LOC110197435 or ACSL3 or LOC110197491 or ACSBG1 or ACSL1 or ACSL5

25. HMR_0259, EC 6.2.1.3
   AMP + cis-vaccenoyl-CoA + PPi ⇌ ATP + cis-vaccenic acid + CoA  (cytosol)
   Genes: SLC27A2 or ACSL4 or LOC110197435 or ACSL3 or LOC110197491 or ACSBG1 or ACSL1 or ACSL5

26. HMR_0263, EC 6.2.1.3
   ATP + CoA + oleate → AMP + oleoyl-CoA + PPi  (cytosol)
   Genes: SLC27A2 or ACSL4 or LOC110197435 or ACSL3 or LOC110197491 or ACSBG1 or ACSL1 or ACSL5
   Evidence: PMID 8584017

27. Long-Chain-Fatty-Acid Coenzyme A Ligase, EC 6.2.1.3
   (9E)-octadecenoyl-CoA + AMP + PPi ⇌ ATP + CoA + elaidate  (cytosol)
   Genes: SLC27A2 or ACSL4 or LOC110197435 or ACSL3 or LOC110197491 or ACSBG1 or ACSL1 or ACSL5

28. HMR_0275, EC 6.2.1.3
   (6Z,9Z)-octadecadienoic acid + ATP + CoA ⇌ (6Z,9Z)-octadecadienoyl-CoA + AMP + PPi  (cytosol)
   Genes: SLC27A2 or ACSL4 or LOC110197435 or ACSL3 or LOC110197491 or ACSBG1 or ACSL1 or ACSL5

29. Long-Chain-Fatty-Acid Coenzyme A Ligase, EC 6.2.1.3
   AMP + nonadecanoyl-CoA + PPi ⇌ ATP + CoA + nonadecylic acid  (cytosol)
   Genes: SLC27A2 or ACSL4 or LOC110197435 or ACSL3 or LOC110197491 or ACSBG1 or ACSL1 or ACSL5

30. HMR_0283, EC 6.2.1.3
   AMP + eicosanoyl-CoA + PPi ⇌ ATP + CoA + eicosanoate  (cytosol)
   Genes: SLC27A2 or ACSL4 or LOC110197435 or ACSL3 or LOC110197491 or ACSBG1 or ACSL1 or ACSL5

31. Long-Chain-Fatty-Acid Coenzyme A Ligase, EC 6.2.1.3
   (13Z)-eicosenoic acid + ATP + CoA ⇌ (13Z)-eicosenoyl-CoA + AMP + PPi  (cytosol)
   Genes: SLC27A2 or ACSL4 or LOC110197435 or ACSL3 or LOC110197491 or ACSBG1 or ACSL1 or ACSL5

32. Long-Chain-Fatty-Acid Coenzyme A Ligase, EC 6.2.1.3
   (11Z)-eicosenoyl-CoA + AMP + PPi ⇌ ATP + cis-gondoic acid + CoA  (cytosol)
   Genes: SLC27A2 or ACSL4 or LOC110197435 or ACSL3 or LOC110197491 or ACSBG1 or ACSL1 or ACSL5

33. Long-Chain-Fatty-Acid Coenzyme A Ligase, EC 6.2.1.3
   9-eicosenoic acid + ATP + CoA ⇌ 9-eicosenoyl-CoA + AMP + PPi  (cytosol)
   Genes: SLC27A2 or ACSL4 or LOC110197435 or ACSL3 or LOC110197491 or ACSBG1 or ACSL1 or ACSL5

34. Long-Chain-Fatty-Acid Coenzyme A Ligase, EC 6.2.1.3
   (8Z,11Z)-eicosadienoyl-CoA + AMP + PPi ⇌ 8,11-eicosadienoic acid + ATP + CoA  (cytosol)
   Genes: SLC27A2 or ACSL4 or LOC110197435 or ACSL3 or LOC110197491 or ACSBG1 or ACSL1 or ACSL5

35. Long-Chain-Fatty-Acid Coenzyme A Ligase, EC 6.2.1.3
   (5Z,8Z,11Z)-eicosatrienoyl-CoA + AMP + PPi ⇌ ATP + CoA + mead acid  (cytosol)
   Genes: SLC27A2 or ACSL4 or LOC110197435 or ACSL3 or LOC110197491 or ACSBG1 or ACSL1 or ACSL5

36. Long-Chain-Fatty-Acid Coenzyme A Ligase, EC 6.2.1.3
   AMP + heneicosanoyl-CoA + PPi ⇌ ATP + CoA + henicosanoic acid  (cytosol)
   Genes: SLC27A2 or ACSL4 or LOC110197435 or ACSL3 or LOC110197491 or ACSBG1 or ACSL1 or ACSL5

37. HMR_0313, EC 6.2.1.3
   AMP + docosanoyl-CoA + PPi ⇌ ATP + behenic acid + CoA  (cytosol)
   Genes: SLC27A2 or ACSL4 or LOC110197435 or ACSL3 or LOC110197491 or ACSBG1 or ACSL1 or ACSL5

38. Long-Chain-Fatty-Acid Coenzyme A Ligase, EC 6.2.1.3
   (13Z)-docosenoyl-CoA + AMP + PPi ⇌ ATP + cis-erucic acid + CoA  (cytosol)
   Genes: SLC27A2 or ACSL4 or LOC110197435 or ACSL3 or LOC110197491 or ACSBG1 or ACSL1 or ACSL5

39. Long-Chain-Fatty-Acid Coenzyme A Ligase, EC 6.2.1.3
   (11Z)-docosenoyl-CoA + AMP + PPi ⇌ ATP + cis-cetoleic acid + CoA  (cytosol)
   Genes: SLC27A2 or ACSL4 or LOC110197435 or ACSL3 or LOC110197491 or ACSBG1 or ACSL1 or ACSL5

40. Long-Chain-Fatty-Acid Coenzyme A Ligase, EC 6.2.1.3
   AMP + PPi + tricosanoyl-CoA ⇌ ATP + CoA + tricosanoic acid  (cytosol)
   Genes: SLC27A2 or ACSL4 or LOC110197435 or ACSL3 or LOC110197491 or ACSBG1 or ACSL1 or ACSL5

41. HMR_0331, EC 6.2.1.3
   AMP + PPi + tetracosanoyl-CoA ⇌ ATP + CoA + lignocerate  (cytosol)
   Genes: SLC27A2 or ACSL4 or LOC110197435 or ACSL3 or LOC110197491 or ACSBG1 or ACSL1 or ACSL5

42. HMR_0337, EC 6.2.1.3
   (15Z)-tetracosenoyl-CoA + AMP + PPi ⇌ ATP + CoA + nervonic acid  (cytosol)
   Genes: SLC27A2 or ACSL4 or LOC110197435 or ACSL3 or LOC110197491 or ACSBG1 or ACSL1 or ACSL5

43. HMR_0341, EC 6.2.1.3
   AMP + hexacosanoyl-CoA + PPi ⇌ ATP + cerotic acid + CoA  (cytosol)
   Genes: SLC27A2 or ACSL4 or LOC110197435 or ACSL3 or LOC110197491 or ACSBG1 or ACSL1 or ACSL5

44. Long-Chain-Fatty-Acid Coenzyme A Ligase, EC 6.2.1.3
   AMP + hexacosenoyl-CoA + PPi ⇌ ATP + CoA + ximenic acid  (cytosol)
   Genes: SLC27A2 or ACSL4 or LOC110197435 or ACSL3 or LOC110197491 or ACSBG1 or ACSL1 or ACSL5

45. HMR_0349, EC 6.2.1.3
   AMP + linolenoyl-CoA + PPi ⇌ ATP + CoA + linolenate  (cytosol)
   Genes: SLC27A2 or ACSL4 or LOC110197435 or ACSL3 or LOC110197491 or ACSBG1 or ACSL1 or ACSL5

46. HMR_0353, EC 6.2.1.3
   (6Z,9Z,12Z,15Z)-octadecatetraenoyl-CoA + AMP + PPi ⇌ ATP + CoA + stearidonic acid  (cytosol)
   Genes: SLC27A2 or ACSL4 or LOC110197435 or ACSL3 or LOC110197491 or ACSBG1 or ACSL1 or ACSL5

47. HMR_0357, EC 6.2.1.3
   (8Z,11Z,14Z,17Z)-eicosatetraenoyl-CoA + AMP + PPi ⇌ ATP + CoA + omega-3-arachidonic acid  (cytosol)
   Genes: SLC27A2 or ACSL4 or LOC110197435 or ACSL3 or LOC110197491 or ACSBG1 or ACSL1 or ACSL5

48. HMR_0361, EC 6.2.1.3
   (5Z,8Z,11Z,14Z,17Z)-eicosapentaenoyl-CoA + AMP + PPi ⇌ ATP + CoA + EPA  (cytosol)
   Genes: SLC27A2 or ACSL4 or LOC110197435 or ACSL3 or LOC110197491 or ACSBG1 or ACSL1 or ACSL5
   Evidence: PMID 10479480, 9784915

49. HMR_0365, EC 6.2.1.3
   (7Z,10Z,13Z,16Z,19Z)-docosapentaenoyl-CoA + AMP + PPi ⇌ ATP + CoA + DPA  (cytosol)
   Genes: SLC27A2 or ACSL4 or LOC110197435 or ACSL3 or LOC110197491 or ACSBG1 or ACSL1 or ACSL5

50. HMR_0369, EC 6.2.1.3
   (9Z,12Z,15Z,18Z,21Z)-TPA + ATP + CoA ⇌ (9Z,12Z,15Z,18Z,21Z)-tetracosapentaenoyl-CoA + AMP + PPi  (cytosol)
   Genes: SLC27A2 or ACSL4 or LOC110197435 or ACSL3 or LOC110197491 or ACSBG1 or ACSL1 or ACSL5

51. HMR_0373, EC 6.2.1.3
   (6Z,9Z,12Z,15Z,18Z,21Z)-THA + ATP + CoA ⇌ (6Z,9Z,12Z,15Z,18Z,21Z)-tetracosahexaenoyl-CoA + AMP + PPi  (cytosol)
   Genes: SLC27A2 or ACSL4 or LOC110197435 or ACSL3 or LOC110197491 or ACSBG1 or ACSL1 or ACSL5
   Evidence: PMID 9784915

52. HMR_0377, EC 6.2.1.3
   (4Z,7Z,10Z,13Z,16Z,19Z)-docosahexaenoyl-CoA + AMP + PPi ⇌ ATP + CoA + DHA  (cytosol)
   Genes: SLC27A2 or ACSL4 or LOC110197435 or ACSL3 or LOC110197491 or ACSBG1 or ACSL1 or ACSL5

53. Long-Chain-Fatty-Acid Coenzyme A Ligase, EC 6.2.1.3
   (11Z,14Z,17Z)-eicosatrienoic acid + ATP + CoA ⇌ (11Z,14Z,17Z)-eicosatrienoyl-CoA + AMP + PPi  (cytosol)
   Genes: SLC27A2 or ACSL4 or LOC110197435 or ACSL3 or LOC110197491 or ACSBG1 or ACSL1 or ACSL5

54. Long-Chain-Fatty-Acid Coenzyme A Ligase, EC 6.2.1.3
   13,16,19-docosatrienoic acid + ATP + CoA ⇌ 13,16,19-docosatrienoyl-CoA + AMP + PPi  (cytosol)
   Genes: SLC27A2 or ACSL4 or LOC110197435 or ACSL3 or LOC110197491 or ACSBG1 or ACSL1 or ACSL5

55. Long-Chain-Fatty-Acid Coenzyme A Ligase, EC 6.2.1.3
   10,13,16,19-docosatetraenoic acid + ATP + CoA ⇌ 10,13,16,19-docosatetraenoyl-CoA + AMP + PPi  (cytosol)
   Genes: SLC27A2 or ACSL4 or LOC110197435 or ACSL3 or LOC110197491 or ACSBG1 or ACSL1 or ACSL5

56. Long-Chain-Fatty-Acid Coenzyme A Ligase, EC 6.2.1.3
   12,15,18,21-tetracosatetraenoic acid + ATP + CoA ⇌ 12,15,18,21-tetracosatetraenoyl-CoA + AMP + PPi  (cytosol)
   Genes: SLC27A2 or ACSL4 or LOC110197435 or ACSL3 or LOC110197491 or ACSBG1 or ACSL1 or ACSL5

57. HMR_0397, EC 6.2.1.3
   AMP + linoleoyl-CoA + PPi ⇌ ATP + CoA + linoleate  (cytosol)
   Genes: SLC27A2 or ACSL4 or LOC110197435 or ACSL3 or LOC110197491 or ACSBG1 or ACSL1 or ACSL5
   Evidence: PMID 8584017

58. HMR_0401, EC 6.2.1.3
   AMP + gamma-linolenoyl-CoA + PPi ⇌ ATP + CoA + gamma-linolenate  (cytosol)
   Genes: SLC27A2 or ACSL4 or LOC110197435 or ACSL3 or LOC110197491 or ACSBG1 or ACSL1 or ACSL5
   Evidence: PMID 8584017

59. HMR_0405, EC 6.2.1.3
   AMP + dihomo-gamma-linolenoyl-CoA + PPi ⇌ ATP + CoA + dihomo-gamma-linolenate  (cytosol)
   Genes: SLC27A2 or ACSL4 or LOC110197435 or ACSL3 or LOC110197491 or ACSBG1 or ACSL1 or ACSL5

60. HMR_0409, EC 6.2.1.3
   AMP + arachidonyl-CoA + PPi ⇌ arachidonate + ATP + CoA  (cytosol)
   Genes: SLC27A2 or ACSL4 or LOC110197435 or ACSL3 or LOC110197491 or ACSBG1 or ACSL1 or ACSL5
   Evidence: PMID 8584017, 12525535, 11889465

61. HMR_0413, EC 6.2.1.3
   (7Z,10Z,13Z,16Z)-docosatetraenoyl-CoA + AMP + PPi ⇌ adrenic acid + ATP + CoA  (cytosol)
   Genes: SLC27A2 or ACSL4 or LOC110197435 or ACSL3 or LOC110197491 or ACSBG1 or ACSL1 or ACSL5

62. HMR_0417, EC 6.2.1.3
   (9Z,12Z,15Z,18Z)-TTA + ATP + CoA ⇌ (9Z,12Z,15Z,18Z)-tetracosatetraenoyl-CoA + AMP + PPi  (cytosol)
   Genes: SLC27A2 or ACSL4 or LOC110197435 or ACSL3 or LOC110197491 or ACSBG1 or ACSL1 or ACSL5

63. HMR_0421, EC 6.2.1.3
   (6Z,9Z,12Z,15Z,18Z)-TPA + ATP + CoA ⇌ (6Z,9Z,12Z,15Z,18Z)-tetracosapentaenoyl-CoA + AMP + PPi  (cytosol)
   Genes: SLC27A2 or ACSL4 or LOC110197435 or ACSL3 or LOC110197491 or ACSBG1 or ACSL1 or ACSL5
   Evidence: PMID 10479480, 9784915

64. HMR_0425, EC 6.2.1.3
   (4Z,7Z,10Z,13Z,16Z)-DPA + ATP + CoA ⇌ (4Z,7Z,10Z,13Z,16Z)-docosapentaenoyl-CoA + AMP + PPi  (cytosol)
   Genes: SLC27A2 or ACSL4 or LOC110197435 or ACSL3 or LOC110197491 or ACSBG1 or ACSL1 or ACSL5

65. Long-Chain-Fatty-Acid Coenzyme A Ligase, EC 6.2.1.3
   (11Z,14Z)-eicosadienoic acid + ATP + CoA ⇌ (11Z,14Z)-eicosadienoyl-CoA + AMP + PPi  (cytosol)
   Genes: SLC27A2 or ACSL4 or LOC110197435 or ACSL3 or LOC110197491 or ACSBG1 or ACSL1 or ACSL5

66. Long-Chain-Fatty-Acid Coenzyme A Ligase, EC 6.2.1.3
   (13Z,16Z)-docosadienoic acid + ATP + CoA ⇌ (13Z,16Z)-docosadienoyl-CoA + AMP + PPi  (cytosol)
   Genes: SLC27A2 or ACSL4 or LOC110197435 or ACSL3 or LOC110197491 or ACSBG1 or ACSL1 or ACSL5

67. Long-Chain-Fatty-Acid Coenzyme A Ligase, EC 6.2.1.3
   10,13,16-docosatrienoyl-CoA + AMP + PPi ⇌ 10,13,16-docosatriynoic acid + ATP + CoA  (cytosol)
   Genes: SLC27A2 or ACSL4 or LOC110197435 or ACSL3 or LOC110197491 or ACSBG1 or ACSL1 or ACSL5

Subsystem: Fatty acid activation (cytosolic)